assimilatory sulfate reduction II

Organism: Amborella trichopoda
Source: AmborellaCyc enzyme list, placed on PMN pathways by enzyme name (computationally predicted pathway/genome database)

Identifier: SULFMETII-PWY
Synonyms: sulfur metabolism; sulfur assimilation
Pathway class: Assimilatory Sulfate Reduction
Linked pathways: adenosine 5'-phosphosulfate -> sulfate activation for sulfonation; hydrogen sulfide -> L-cysteine biosynthesis I
Evidence in the reference record: computational

Summary (from the reference record of this pathway):
Plants serve as nutritional sulfur sources for animals. In higher plants, sulfur metabolism starts with sulfate which is acquired from soil by plant roots. The uptake of sulfate into roots and subsequent transport to leaves are mediated by sulfate transporter(s). Sulfate must be reduced before it can be incorporated into organic compounds. The reduction of sulfate to sulfide involves several intermediates. First, sulfur is activated to APS (adenosine 5'-phosphosulfate). Next, the activated form, APS, enters either the reductive sulfate assimilation pathway involving APS reductase and sulfite reductase, or the sulfation pathway involving APS kinase. The sulfation pathway is a minor pathway for sulfate assimilation. Its product PAPS is used as a sulfuryl donor in sulfotransferase reactions where a sulfate group is added to an oxygen moiety to form a sulfate ester bond. One example is the biosynthesis of glucosinolates. In the reductive assimilation pathway, sulfide is incorporated into cysteine, and later into methionine (L-methionine biosynthesis II (plants)), which are the two major sulfur-containing organic compounds in plants. Interesting points of the pathway enzymes: OAS thiol-lyase (OAS-TL) and serine acetyltransferase (SAT) can form an enzyme complex and the formation of the complex is thought to play an important role in enzyme regulation. In the complex form, SAT activity is high, whereas OAS-TL activity is low. When the complex dissociates, SAT becomes inactive and OAS-TL is more active. The formation of the complex is regulated by the concentration of OAS (O-acetylserine) and sulfide, where OAS triggers the dissociation of the complex and sulfide counteracts the effect of OAS. When sulfur supply is available, the enzyme complex forms and more OAS accumulate by active SAT. OAS is subsequently converted to cysteine by free, unbound OAS-TL which is in excess supply in the cell. When the plant is under deficient sulfur supply, OAS accumulates as a result. OAS triggers the dissociation of the complex and SAT becomes inactive to ensure no additional OAS is generated. Regulation of the pathway: In addition to the above mentioned enzyme regulation mechanism, sulfate assimilation is developmentally regulated. The highest activities of sulfate assimilation enzymes are found in growing tissues including young leaves and root tips where there is a high demand for cysteine and metionine for protein biosynthesis. The pathway is also regulated by supply of the reductants, glutathione for APS reductase and ferredoxin for sulfite reductase. In photosynthetic leaves, photosynthesis is the ultimate source of electrons. In leaves, the activity of sulfite reductase was shown directly linked to circadian phasing. Gene expression of sulfate assimilation enzymes is also found induced by sulfur deficiency conditions, exposure of plants to heavy metals, and oxidative stress. See more in reviews[PMID 16307301].

Steps:
1. H+ + sulfate + ATP => adenosine 5'-phosphosulfate + diphosphate (EC 2.7.7.4; SULFATE-ADENYLYLTRANS-RXN)
   enzyme: sulfate adenylyltransferase, encoded by V1.0_SCAFFOLD00204.12, V1.0_SCAFFOLD00245.3, V1.0_SCAFFOLD00086.105, V1.0_SCAFFOLD00002.565
2. adenosine 5'-phosphosulfate + 2 glutathione => 2 H+ + sulfite + AMP + glutathione disulfide (EC 1.8.4.9; 1.8.4.9-RXN)
   no enzyme is linked to this step in the database
3. sulfite + 6 reduced ferredoxin [iron-sulfur] cluster + 8 H+ => hydrogen sulfide + 6 oxidized ferredoxin [iron-sulfur] cluster + 3 H2O (EC 1.8.7.1; SULFITE-REDUCTASE-FERREDOXIN-RXN)
   enzyme: octaheme sulfite reductase, encoded by V1.0_SCAFFOLD00002.562

Genes (5): V1.0_SCAFFOLD00204.12, V1.0_SCAFFOLD00245.3, V1.0_SCAFFOLD00086.105, V1.0_SCAFFOLD00002.565, V1.0_SCAFFOLD00002.562
